Organism: Corynebacterium marinum DSM 44953. Proteins placed by automatic annotation (unreviewed entries).

Sub-pathway: (R)-pantoate from 3-methyl-2-oxobutanoate
Step 1 of 2: 3-methyl-2-oxobutanoate hydroxymethyltransferase (EC 2.1.2.11). Genes: panB (B840_00615, A0A0B6TII0)
  (6R)-5,10-methylene-5,6,7,8-tetrahydrofolate + 3-methyl-2-oxobutanoate + H2O = 2-dehydropantoate + (6S)-5,6,7,8-tetrahydrofolate [RHEA:11824]
Step 2 of 2: 2-dehydropantoate 2-reductase (EC 1.1.1.169). Genes: B840_04370 (A0A0B6TKL3)
  (R)-pantoate + NADP(+) = 2-dehydropantoate + NADPH + H(+) [RHEA:16233]

Sub-pathway: beta-alanine from L-aspartate
Step 1 of 1: aspartate 1-decarboxylase (EC 4.1.1.11). Genes: panD (B840_01840, A0A0B6TTB8)
  L-aspartate + H(+) = beta-alanine + CO2 [RHEA:19497]

Sub-pathway: (R)-pantothenate from (R)-pantoate and beta-alanine
Step 1 of 1: pantoate--beta-alanine ligase (AMP-forming) (EC 6.3.2.1). Genes: panC1 (B840_00610, A0A0B6TCT9), panC2 (B840_10925, A0A0B6TIH0)
  (R)-pantoate + beta-alanine + ATP = (R)-pantothenate + AMP + diphosphate + H(+) [RHEA:10912]

Pathway: (R)-pantothenate biosynthesis (cofactor biosynthesis) in Corynebacterium marinum DSM 44953.
